Other Amino Acid Metabolism in Streptomyces noursei ATCC 11455
Subsystem of EMBL GEMs Streptomyces noursei ATCC 11455, a genome-scale metabolic model of Streptomyces noursei ATCC 11455. It holds 5 reactions and 5 genes.
The model file names no subsystems; reactions are grouped by the subsystem or pathway that their identifiers have in BiGG, VMH, KEGG or MetaCyc, so a group may be only a fragment of its pathway.

1. Amidase (AMID4), EC 3.5.1.4
   H2O + Acetamide => Acetate + Ammonium  (cytosol)
   Genes: WP_099055811.1

2. Choline dehydrogenase (CHOLD), EC 1.1.1.1
   Choline + NAD+ => Betaine aldehyde + H+ + NADH  (cytosol)
   Genes: WP_067345265.1

3. D amino acid oxidase (DALAOX), EC 1.4.3.3
   D-Alanine + H2O + O2 => Hydrogen peroxide + Ammonium + Pyruvate  (cytosol)
   Genes: WP_079142363.1 or WP_099055656.1

4. G glutamyltransferase (GTMLT), EC 2.3.2.2
   L-Alanine + Reduced glutathione => Cys-Gly + 5 L Glutamyl L alanine  (cytosol)
   Genes: WP_067345853.1

5. NH4OH dissociation (NH4OHDs)
   H+ + Ammonium hydroxide <=> H2O + Ammonium  (cytosol)